Gluconeogenesis in Paracoccus thiocyanatus

Class: Carbohydrate biosynthesis. Proteins placed by automatic annotation (unreviewed entries).

Member: glucose-6-phosphate isomerase (EC 5.3.1.9). Genes: pgi (DIE28_11855, A0A3D8PBG1)
  alpha-D-glucose 6-phosphate = beta-D-fructose 6-phosphate [RHEA:11816]
Member: triose-phosphate isomerase (EC 5.3.1.1). Genes: tpiA (DIE28_04220, A0A3D8PDL1)
  D-glyceraldehyde 3-phosphate = dihydroxyacetone phosphate [RHEA:18585]
Member: phosphoenolpyruvate carboxykinase (ATP) (EC 4.1.1.49). Genes: pckA (DIE28_05615, A0A3D8PCX4)
  oxaloacetate + ATP = phosphoenolpyruvate + ADP + CO2 [RHEA:18617]
Other members. Genes: pyc (DIE28_17260, A0A3D8P6Y7)
